UDP-alpha-D-glucuronate biosynthesis in Fusarium phyllophilum

Class: Nucleotide-sugar biosynthesis. Proteins placed by automatic annotation (unreviewed entries).

Sub-pathway: UDP-alpha-D-glucuronate from UDP-alpha-D-glucose
Step 1 of 1: UDP-glucose 6-dehydrogenase (EC 1.1.1.22). Genes: FPHYL_13121 (A0A8H5IG46)
  UDP-alpha-D-glucose + 2 NAD(+) + H2O = UDP-alpha-D-glucuronate + 2 NADH + 3 H(+) [RHEA:23596]
